Cell wall organisation > pectin > homogalacturonan > biosynthesis > GAUT1:GAUT7 galacturonosyltransferase heterodimer > component GAUT1
Selaginella moellendorffii, MapMan bin assignment (PLAZA 5.0)

Identifier: 21.3.1.1.1.1
Parent bin: Cell wall organisation > pectin > homogalacturonan > biosynthesis > GAUT1:GAUT7 galacturonosyltransferase heterodimer

Genes assigned to this bin (1):
- SMO361G0335
